L-phenylalanine biosynthesis in Zoogloea ramigera

Class: Amino-acid biosynthesis. Proteins placed by automatic annotation (unreviewed entries).

Sub-pathway: phenylpyruvate from prephenate
Step 1 of 1: prephenate dehydratase (EC 4.2.1.51); chorismate mutase (EC 5.4.99.5). Genes: pheA (ZRA01_07770, A0A4Y4CTC2)
  prephenate + H(+) = 3-phenylpyruvate + CO2 + H2O [RHEA:21648]
  chorismate = prephenate [RHEA:13897]
